Organism: Eucalyptus grandis
Source: MapMan bin assignment (PLAZA 5.0)

Genes assigned to this bin (4):
LOC104440492, LOC104439594, LOC104439596, LOC104424200

MapMan bin: Polyamine metabolism > polyamine conjugation > spermidine hydroxycinnamoyl transferase
Identifier: 8.4.2
Parent bin: Polyamine metabolism > polyamine conjugation
